Peptidyl-diphthamide biosynthesis in Sporothrix schenckii ATCC 58251

Class: Protein modification. Proteins placed by automatic annotation (unreviewed entries).

Member: 2-(3-amino-3-carboxypropyl)histidine synthase (EC 2.5.1.108). Genes: HMPREF1624_01770 (U7Q8U7)
  L-histidyl-[translation elongation factor 2] + S-adenosyl-L-methionine = 2-[(3S)-amino-3-carboxypropyl]-L-histidyl-[translation elongation factor 2] + S-methyl-5'-thioadenosine + H(+) [RHEA:36783]
Member: diphthine methyl ester synthase (EC 2.1.1.314). Genes: HMPREF1624_01712 (U7Q883)
  2-[(3S)-amino-3-carboxypropyl]-L-histidyl-[translation elongation factor 2] + 4 S-adenosyl-L-methionine = diphthine methyl ester-[translation elongation factor 2] + 4 S-adenosyl-L-homocysteine + 3 H(+) [RHEA:42652]
Member. Genes: HMPREF1624_07955 (U7PJT2)
  2 [3Fe-4S](0)-[protein] + 2 Fe(2+)-[Dph3] + NADH = 2 [4Fe-4S](1+)-[protein] + 2 [Dph3] + NAD(+) + H(+) [RHEA:71239]
  [3Fe-4S](1+)-[protein] + Fe(2+)-[Dph3] = [3Fe-4S](0)-[protein] + Fe(3+)-[Dph3] [RHEA:71235]
Other members. Genes: HMPREF1624_05172 (U7PRZ7), HMPREF1624_05185 (U7PU07)
